Organism: Streptococcus peroris ATCC 700780. Proteins placed by automatic annotation (unreviewed entries).

Sub-pathway: D-glyceraldehyde 3-phosphate and glycerone phosphate from D-glucose
Step 2 of 4: glucose-6-phosphate isomerase (EC 5.3.1.9). Genes: pgi (HMPREF9180_0172, E8K9L7)
  alpha-D-glucose 6-phosphate = beta-D-fructose 6-phosphate [RHEA:11816]
Step 3 of 4: 6-phosphofructokinase (EC 2.7.1.11). Genes: pfkA (HMPREF9180_1090, E8KC85)
  beta-D-fructose 6-phosphate + ATP = beta-D-fructose 1,6-bisphosphate + ADP + H(+) [RHEA:16109]

Sub-pathway: D-glyceraldehyde 3-phosphate from glycerone phosphate
Step 1 of 1: triose-phosphate isomerase (EC 5.3.1.1). Genes: tpiA (HMPREF9180_0421, E8KAB6)
  D-glyceraldehyde 3-phosphate = dihydroxyacetone phosphate [RHEA:18585]

Sub-pathway: pyruvate from D-glyceraldehyde 3-phosphate
Step 2 of 5: phosphoglycerate kinase (EC 2.7.2.3). Genes: pgk (HMPREF9180_0227, E8K9S2)
  (2R)-3-phosphoglycerate + ATP = (2R)-3-phospho-glyceroyl phosphate + ADP [RHEA:14801]
Step 3 of 5: phosphoglycerate mutase (2,3-diphosphoglycerate-dependent) (EC 5.4.2.11); phosphoglycerate mutase (2,3-diphosphoglycerate-independent) (EC 5.4.2.12). Genes: gpmA (HMPREF9180_1635, E8KDT0)
  (2R)-2-phosphoglycerate = (2R)-3-phosphoglycerate [RHEA:15901]
Step 4 of 5: phosphopyruvate hydratase (EC 4.2.1.11). Genes: eno (HMPREF9180_0865, E8KBL0)
  (2R)-2-phosphoglycerate = phosphoenolpyruvate + H2O [RHEA:10164]
Step 5 of 5: pyruvate kinase (EC 2.7.1.40). Genes: pyk (HMPREF9180_1089, E8KC84)
  pyruvate + ATP = phosphoenolpyruvate + ADP + H(+) [RHEA:18157]

Pathway: glycolysis (carbohydrate degradation) in Streptococcus peroris ATCC 700780.
